Pathway: Selenocompound metabolism - Leptospira borgpetersenii L550
KEGG pathway lbl00450
Organism: Leptospira borgpetersenii L550 (Prokaryotes > Bacteria > Spirochaetota > Leptospira)
Derived from the reference map by orthology, which does not show that the pathway is active here.
Class: Metabolism > Metabolism of other amino acids

Reactions:
L-Selenocysteine => L-Alanine + Hydrogen selenide. L-Selenocysteine + Reduced acceptor <=> Hydrogen selenide + L-Alanine + Acceptor (R03599, EC 4.4.1.16). Catalysed by cysteine desulfurase / selenocysteine lyase: csdB (LBL_0669), csdB (LBL_4147).
Selenate => Adenylyl selenate. ATP + Selenate <=> Diphosphate + Adenylyl selenate (R04929, EC 2.7.7.4). Catalysed by sulfate adenylyltransferase subunit 1: cysN (LBL_0231); sulfate adenylyltransferase subunit 2: cysH-2 (LBL_0230).
L-Selenocysteine => L-Selenocystathionine. O-Phosphorylhomoserine + L-Selenocysteine <=> L-Selenocystathionine + Orthophosphate (R04944, EC 2.5.1.48). Catalysed by cystathionine gamma-synthase: LBL_0043.
Selenohomocysteine => L-Selenomethionine. Selenohomocysteine + 5-Methyltetrahydropteroyltri-L-glutamate <=> L-Selenomethionine + Tetrahydropteroyltri-L-glutamate (R09365, EC 2.1.1.13). Catalysed by 5-methyltetrahydrofolate--homocysteine methyltransferase: metH (LBL_4107).
L-Selenomethionine => Selenomethionyl-tRNA(Met). ATP + L-Selenomethionine + tRNA(Met) <=> AMP + Diphosphate + Selenomethionyl-tRNA(Met) (R04773, EC 6.1.1.10). Catalysed by methionyl-tRNA synthetase: metG (LBL_0593).
L-Selenocysteine => L-Selenocystathionine. O-Succinyl-L-homoserine + L-Selenocysteine <=> L-Selenocystathionine + Succinate (R04946, EC 2.5.1.48). Catalysed by cystathionine gamma-synthase: LBL_0043.
Selenite => Hydrogen selenide. Hydrogen selenide + 3 NADP+ + 3 H2O <=> Selenite + 3 NADPH + 5 H+ (R03596, EC 1.8.1.9). Catalysed by thioredoxin reductase (NADPH): trxB (LBL_1715).
Methylselenic acid => Methaneselenol. 2 NADPH + 2 H+ + Methylselenic acid <=> 2 NADP+ + 2 H2O + Methaneselenol (R09372, EC 1.8.1.9). Catalysed by thioredoxin reductase (NADPH): trxB.
